parkeol biosynthesis

Organism: Oryza sativa japonica
Source: OryzaCyc PMN 17 (computationally predicted pathway/genome database)

Reactions in order:
1. (3S)-2,3-epoxy-2,3-dihydrosqualene => parkeol (EC 5.4.99.47; RXN-12842)
   enzyme: parkeol synthase, encoded by Os11g08569; evidence: PMID 21526825, 17393211, 14660793. Note: This enzyme is one of several putative triterpene synthases in rice. It catalyzes the formation of parkeol when expressed in yeast and it does not appear to form any side products [PMID 21526825]. To date, the presence of parkeol has not been reported in Oryza sativa Japonica Group, but it has been detected in other plant species such as the shea tree Vitellaria paradoxa and olives (Olea europaea) [PMID 17393211], as well as in the bacterium Gemmata obscuriglobus [PMID 14660793] and in sea cucumbers.
   enzyme: parkeol synthase, encoded by Os11g0189600

Genes (2): Os11g08569, Os11g0189600

Identifier: PWY-8027
Pathway class: Sterol Biosynthesis
Linked pathways: (3S)-2,3-epoxy-2,3-dihydrosqualene -> epoxysqualene biosynthesis
References: PMID 21526825, 17393211, 14660793

Summary:
Oxidosqualene cyclases (OSCs) are among the most conserved sterol bosynthetic enzymes at the sequence level, and homologues have been detected in all species capable of sterol synthesis. There are two main types of sterols-producing OSCs based on the end product of the cyclization: EC 5.4.99.7, lanosterol synthase, which is found in animals, fungi, choanozoa, trypanosomatids, dinoflagellates, and some bacteria such as Methylococcus capsulatus; and EC 5.4.99.8, cycloartenol synthase, which is found in higher plants, red and green algae, amoebozoa, diatoms, euglenids, heterolobosea and some bacteria such as Stigmatella aurantiaca (see cycloartenol biosynthesis) [PMID 12519197, 24596261]. A rare third type is EC 5.4.99.47, parkeol synthase [PMID 21526825]. Parkeol is rare lanosterol isomer. It has been detected in several plant species such as the shea tree Vitellaria paradoxa and olives (Olea europaea) [PMID 17393211]. Parkeol has also been detected in sea cucumbers, and is produced by dome bacteria such as Gemmata obscuriglobus [PMID 14660793]. While parkeol has not been detected in rice, a recombinant rice enzyme expressed in yeast was found to catalyze the formation of parkeol with no side products [PMID 21526825].
